A KEGG organism pathway
Organism: Lepisosteus oculatus (spotted gar) (Eukaryotes > Animals > Fishes > other Actinopterygii)
Derived from the reference map by orthology, which does not show that the pathway is active here.

[Reaction sequence 1 (genes listed for only part of it)]
1) 4-Hydroxybenzoate + all-trans-Polyprenyl diphosphate => 4-Hydroxy-3-polyprenylbenzoate. all-trans-Polyprenyl diphosphate + 4-Hydroxybenzoate <=> 4-Hydroxy-3-polyprenylbenzoate + Diphosphate (R05000, EC 2.5.1.39). Catalysed by 4-hydroxybenzoate polyprenyltransferase: coq2 (102692735).
2) 4-Hydroxy-3-polyprenylbenzoate => 3,4-Dihydroxy-5-polyprenylbenzoate. 4-Hydroxy-3-polyprenylbenzoate + 2 Reduced [2Fe-2S] ferredoxin + Oxygen + 2 H+ <=> 3,4-Dihydroxy-5-polyprenylbenzoate + 2 Oxidized [2Fe-2S] ferredoxin + H2O (R08770, EC 1.14.15.45). Catalysed by 4-hydroxy-3-polyprenylbenzoate 5-hydroxylase / 2-methoxy-6-polyprenylphenol 4-hydroxylase: coq6 (102691806).
3) 3,4-Dihydroxy-5-polyprenylbenzoate => 3-Methoxy-4-hydroxy-5-polyprenylbenzoate. 3,4-Dihydroxy-5-polyprenylbenzoate + S-Adenosyl-L-methionine <=> 3-Methoxy-4-hydroxy-5-polyprenylbenzoate + S-Adenosyl-L-homocysteine (R08771, EC 2.1.1.114). Catalysed by polyprenyldihydroxybenzoate methyltransferase / 3-demethylubiquinol 3-O-methyltransferase: coq3 (102692257).
4) 3-Methoxy-4-hydroxy-5-polyprenylbenzoate => 2-Polyprenyl-6-methoxyphenol. 3-Methoxy-4-hydroxy-5-polyprenylbenzoate <=> 2-Polyprenyl-6-methoxyphenol + CO2 (R08772, EC 4.1.1.130). Catalysed by 4-hydroxy-3-methoxy-5-polyprenylbenzoate decarboxylase: coq4 (102687184).
5) 2-Polyprenyl-6-methoxyphenol => 2-Methoxy-6-all-trans-polyprenyl-1,4-benzoquinol. 2-Polyprenyl-6-methoxyphenol + 2 Reduced [2Fe-2S] ferredoxin + Oxygen + 2 H+ <=> 2-Methoxy-6-all-trans-polyprenyl-1,4-benzoquinol + 2 Oxidized [2Fe-2S] ferredoxin + H2O (R13426, EC 1.14.15.46). Catalysed by 4-hydroxy-3-polyprenylbenzoate 5-hydroxylase / 2-methoxy-6-polyprenylphenol 4-hydroxylase: coq6.
6) 2-Methoxy-6-all-trans-polyprenyl-1,4-benzoquinol => 5-Methoxy-2-methyl-3-(all-trans-polyprenyl)benzene-1,4-diol. S-Adenosyl-L-methionine + 2-Methoxy-6-all-trans-polyprenyl-1,4-benzoquinol <=> S-Adenosyl-L-homocysteine + 5-Methoxy-2-methyl-3-(all-trans-polyprenyl)benzene-1,4-diol (R09737, EC 2.1.1.201). Catalysed by 2-methoxy-6-polyprenyl-1,4-benzoquinol methylase: coq5 (107079748).
7) 5-Methoxy-2-methyl-3-(all-trans-polyprenyl)benzene-1,4-diol <=> 2-Polyprenyl-3-methyl-6-methoxy-1,4-benzoquinone. Reaction R13456. No gene is listed for this step.
8) 2-Polyprenyl-3-methyl-6-methoxy-1,4-benzoquinone => 2-Polyprenyl-3-methyl-5-hydroxy-6-methoxy-1,4-benzoquinone. 2-Polyprenyl-3-methyl-6-methoxy-1,4-benzoquinone + NADH + Oxygen <=> 2-Polyprenyl-3-methyl-5-hydroxy-6-methoxy-1,4-benzoquinone + NAD+ + H2O (R13408, EC 1.14.13.253). Catalysed by 3-demethoxyubiquinone 3-hydroxylase (NADH): coq7 (102689688).
9) 2-Polyprenyl-3-methyl-5-hydroxy-6-methoxy-1,4-benzoquinone <=> Ubiquinone. 2-Polyprenyl-3-methyl-5-hydroxy-6-methoxy-1,4-benzoquinone + S-Adenosyl-L-methionine <=> Ubiquinone + S-Adenosyl-L-homocysteine (R08781, EC 2.1.1.64). Catalysed by polyprenyldihydroxybenzoate methyltransferase / 3-demethylubiquinol 3-O-methyltransferase: coq3.

[Further reactions]
5-Methoxy-2-methyl-3-(all-trans-polyprenyl)benzene-1,4-diol => 3-Demethylubiquinol. 5-Methoxy-2-methyl-3-(all-trans-polyprenyl)benzene-1,4-diol + Reduced acceptor + Oxygen <=> 3-Demethylubiquinol + Acceptor + H2O (R12067, EC 1.14.99.60). Catalysed by 3-demethoxyubiquinol 3-hydroxylase: coq7.
Phylloquinol => Vitamin K1 epoxide. Gla protein + Vitamin K1 epoxide + H2O <=> Gla protein precursor + Phylloquinol + CO2 + Oxygen (R05144, EC 4.1.1.90). Catalysed by vitamin K-dependent gamma-carboxylase: ggcx (102682147).
Vitamin K1 epoxide => Phylloquinone. Phylloquinone + Oxidized dithiothreitol + H2O <=> Vitamin K1 epoxide + Dithiothreitol (R03511, EC 1.17.4.4). Catalysed by vitamin-K-epoxide reductase (warfarin-sensitive): vkorc1l1 (102693652), vkorc1 (102696686).
Phylloquinone => Phylloquinol. Phylloquinone + NADH + H+ <=> Phylloquinol + NAD+ (R03816, EC 1.6.5.2). Catalysed by NAD(P)H dehydrogenase (quinone): nqo1 (102697652).
Links 2-Polyprenyl-3-methyl-6-methoxy-1,4-benzoquinone and 2-Polyprenyl-3-methyl-5-hydroxy-6-methoxy-1,4-benzoquinone. 2-Polyprenyl-3-methyl-6-methoxy-1,4-benzoquinone + Reduced acceptor + Oxygen <=> 2-Polyprenyl-3-methyl-5-hydroxy-6-methoxy-1,4-benzoquinone + Acceptor + H2O (R08775, EC 1.14.13.-). Catalysed by 3-demethoxyubiquinol 3-hydroxylase: coq7.
Menaquinol => 2,3-Epoxymenaquinone. 2,3-Epoxymenaquinone + Gla protein + H2O <=> Menaquinol + Gla protein precursor + CO2 + Oxygen (R09991, EC 4.1.1.90). Catalysed by vitamin K-dependent gamma-carboxylase: ggcx.
2,3-Epoxymenaquinone => Menaquinone. 2,3-Epoxymenaquinone + Dithiothreitol <=> Menaquinone + Oxidized dithiothreitol + H2O (R09992, EC 1.17.4.4). Catalysed by vitamin-K-epoxide reductase (warfarin-sensitive): vkorc1l1, vkorc1.
Menaquinone => Menaquinol. Menaquinone + H+ + NADH <=> Menaquinol + NAD+ (R02964, EC 1.6.5.2). Catalysed by NAD(P)H dehydrogenase (quinone): nqo1.
L-Tyrosine => 3-(4-Hydroxyphenyl)pyruvate. L-Tyrosine + 2-Oxoglutarate <=> 3-(4-Hydroxyphenyl)pyruvate + L-Glutamate (R00734, EC 2.6.1.5). Catalysed by tyrosine aminotransferase: tat (102691511).
3-(4-Hydroxyphenyl)pyruvate => Homogentisate. 3-(4-Hydroxyphenyl)pyruvate + Oxygen <=> Homogentisate + CO2 (R02521, EC 1.13.11.27). Catalysed by 4-hydroxyphenylpyruvate dioxygenase: hpd (102682201), hpda (102689144).
2-Hexaprenyl-3-methyl-5-hydroxy-6-methoxy-1,4-benzoquinone => Ubiquinone. 2-Hexaprenyl-3-methyl-5-hydroxy-6-methoxy-1,4-benzoquinone + S-Adenosyl-L-methionine <=> Ubiquinone-6 + S-Adenosyl-L-homocysteine (R02175, EC 2.1.1.64). Catalysed by polyprenyldihydroxybenzoate methyltransferase / 3-demethylubiquinol 3-O-methyltransferase: coq3.
S-Adenosyl-L-methionine + 3-Demethylubiquinone-9 <=> S-Adenosyl-L-homocysteine + Ubiquinone-9 (R07235, EC 2.1.1.64). Catalysed by polyprenyldihydroxybenzoate methyltransferase / 3-demethylubiquinol 3-O-methyltransferase: coq3.
2-Polyprenyl-6-methoxyphenol + Oxygen <=> 2-Polyprenyl-6-methoxy-1,4-benzoquinone + H2O (R08773, EC 1.14.13.-). Catalysed by 4-hydroxy-3-polyprenylbenzoate 5-hydroxylase / 2-methoxy-6-polyprenylphenol 4-hydroxylase: coq6.
2-Polyprenyl-6-methoxy-1,4-benzoquinone + S-Adenosyl-L-methionine <=> 2-Polyprenyl-3-methyl-6-methoxy-1,4-benzoquinone + S-Adenosyl-L-homocysteine (R08774). Catalysed by 2-methoxy-6-polyprenyl-1,4-benzoquinol methylase: coq5.

The pathway described above: Ubiquinone and other terpenoid-quinone biosynthesis - Lepisosteus oculatus (spotted gar)
KEGG pathway loc00130
Class: Metabolism > Metabolism of cofactors and vitamins

[Modules complete in this genome]
Ubiquinone biosynthesis, eukaryotes, 4-hydroxybenzoate + polyprenyl-PP => ubiquinone (M00128)
